Protein lipoylation via endogenous pathway in Rhizobium grahamii

Class: Protein modification. Proteins placed by automatic annotation (unreviewed entries).

Sub-pathway: protein N(6)-(lipoyl)lysine from octanoyl-[acyl-carrier-protein]
Step 1 of 2: lipoyl(octanoyl) transferase (EC 2.3.1.181). Genes: lipB (FZ934_06895, A0A5Q0C3U7)
  octanoyl-[ACP] + L-lysyl-[protein] = N(6)-octanoyl-L-lysyl-[protein] + holo-[ACP] + H(+) [RHEA:17665]
Step 2 of 2: lipoyl synthase (EC 2.8.1.8). Genes: lipA (FZ934_06115, A0A5Q0C2C3)
  [[Fe-S] cluster scaffold protein carrying a second [4Fe-4S](2+) cluster] + N(6)-octanoyl-L-lysyl-[protein] + 2 oxidized [2Fe-2S]-[ferredoxin] + 2 S-adenosyl-L-methionine + 4 H(+) = [[Fe-S] cluster scaffold protein] + N(6)-[(R)-dihydrolipoyl]-L-lysyl-[protein] + 4 Fe(3+) + 2 hydrogen sulfide + 2 5'-deoxyadenosine + 2 L-methionine + 2 reduced [2Fe-2S]-[ferredoxin] [RHEA:16585]
